Dimethylallyl diphosphate biosynthesis in Kingella potus

Class: Isoprenoid biosynthesis. Proteins placed by automatic annotation (unreviewed entries).

Sub-pathway: dimethylallyl diphosphate from (2E)-4-hydroxy-3-methylbutenyl diphosphate
Step 1 of 1: 4-hydroxy-3-methylbut-2-enyl diphosphate reductase (EC 1.17.7.4). Genes: ispH (NCTC13336_00662, A0A377QYJ6)
  isopentenyl diphosphate + 2 oxidized [2Fe-2S]-[ferredoxin] + H2O = (2E)-4-hydroxy-3-methylbut-2-enyl diphosphate + 2 reduced [2Fe-2S]-[ferredoxin] + 2 H(+) [RHEA:24488]
  dimethylallyl diphosphate + 2 oxidized [2Fe-2S]-[ferredoxin] + H2O = (2E)-4-hydroxy-3-methylbut-2-enyl diphosphate + 2 reduced [2Fe-2S]-[ferredoxin] + 2 H(+) [RHEA:24825]
